Ether lipid biosynthesis in Orchesella cincta

Class: Glycerolipid metabolism. Proteins placed by automatic annotation (unreviewed entries).

Member: alkylglycerone-phosphate synthase (EC 2.5.1.26). Genes: Ocin01_02061 (A0A1D2NHA7)
  a long chain fatty alcohol + a 1-acylglycerone 3-phosphate = a 1-O-alkylglycerone 3-phosphate + a long-chain fatty acid + H(+) [RHEA:36171]
